Phytohormone action > strigolactone > perception and signal transduction
Spirodela polyrhiza, MapMan bin assignment (MapMan store resource 545)

Identifier: 11.9.2
Parent bin: Phytohormone action > strigolactone
Child terms with annotated genes: Phytohormone action > strigolactone > perception and signal transduction > receptor protein (D14) (1); Phytohormone action > strigolactone > perception and signal transduction > signal transducer (MAX2) (1); Phytohormone action > strigolactone > perception and signal transduction > signal modulator (SMXL) (7); Phytohormone action > strigolactone > perception and signal transduction > signal transducer (KUF1) (1); Phytohormone action > strigolactone > perception and signal transduction > signal transducer (DLK2) (1)

Phytohormone action > strigolactone > perception and signal transduction > receptor protein (D14) (1):
spipo2g0098600

Phytohormone action > strigolactone > perception and signal transduction > signal transducer (MAX2) (1):
- spipo8g0053800

Phytohormone action > strigolactone > perception and signal transduction > signal modulator (SMXL) (7):
- spipo12g0052200
- spipo12g0059700
- spipo16g0000600
- spipo23g0035200
- spipo5g0003000
- spipo5g0008300
- spipo6g0065600

Phytohormone action > strigolactone > perception and signal transduction > signal transducer (KUF1) (1):
spipo5g0076800

Phytohormone action > strigolactone > perception and signal transduction > signal transducer (DLK2) (1):
- spipo8g0032400
